Triacylglycerol biosynthesis in Piedraia hortae CBS 480.64

Class: Glycerolipid metabolism. Proteins placed by automatic annotation (unreviewed entries).

Member: diacylglycerol O-acyltransferase (EC 2.3.1.20). Genes: K470DRAFT_283303 (A0A6A7BT16)
  an acyl-CoA + a 1,2-diacyl-sn-glycerol = a triacyl-sn-glycerol + CoA [RHEA:10868]
